AMP biosynthesis via de novo pathway in Kosakonia oryziphila

Class: Purine metabolism. Proteins placed by automatic annotation (unreviewed entries).

Sub-pathway: AMP from IMP
Step 1 of 2: adenylosuccinate synthase (EC 6.3.4.4). Genes: purA (GA0061070_102531, A0A1C4ENR3)
  IMP + L-aspartate + GTP = N(6)-(1,2-dicarboxyethyl)-AMP + GDP + phosphate + 2 H(+) [RHEA:15753]
Step 2 of 2: adenylosuccinate lyase (EC 4.3.2.2). Genes: GA0061070_103029 (A0A1C4F2G2)
  N(6)-(1,2-dicarboxyethyl)-AMP = fumarate + AMP [RHEA:16853]
  (2S)-2-[5-amino-1-(5-phospho-beta-D-ribosyl)imidazole-4-carboxamido]succinate = 5-amino-1-(5-phospho-beta-D-ribosyl)imidazole-4-carboxamide + fumarate [RHEA:23920]
